EMBL GEMs Rubellimicrobium mesophilum DSM 19309: genome-scale metabolic model of Rubellimicrobium mesophilum DSM 19309
Built automatically with CarveMe from the RefSeq genome (Machado et al. 2018, PMID 30192979).

The model has 1630 reactions, 1190 metabolites and 776 genes. Metabolites by compartment: cytosol 841, periplasm 196, extracellular space 153.
The model file names no subsystems; reactions are grouped by the subsystem or pathway that their identifiers have in BiGG, VMH, KEGG or MetaCyc, so a group may be only a fragment of its pathway.

Subsystems (reactions, genes):
- Exchange and demand reactions: 151, 0
- Glycerophospholipid metabolism: 118, 13
- Transport, Inner Membrane: 105, 94
- Cell Envelope Biosynthesis: 105, 35
- Cofactor and Prosthetic Group Biosynthesis: 105, 76
- Alternate Carbon Metabolism: 101, 90
- Nucleotide Salvage Pathway: 99, 51
- Transport, Outer Membrane Porin: 77, 5
- Transport: 67, 77
- Membrane Lipid Metabolism: 56, 21
- Arginine and proline metabolism: 45, 37
- Inorganic Ion Transport and Metabolism: 39, 23
- Murein Recycling: 26, 22
- PHAs Metabolism: 24, 2
- Glycolysis / Gluconeogenesis: 20, 25
- Transport, Outer Membrane: 19, 6
- Purine and Pyrimidine Biosynthesis: 19, 16
- Methionine Metabolism: 19, 15
- Transport, extracellular: 18, 9
- Tyrosine, Tryptophan, and Phenylalanine Metabolism: 18, 15
- Lysine metabolism: 17, 12
- Valine, leucine, and isoleucine metabolism: 16, 15
- Reactions with no subsystem: 16, 9
- Histidine metabolism: 15, 15
- Oxidative Phosphorylation: 15, 20
- Lipopolysaccharide Biosynthesis / Recycling: 15, 10
- Cysteine Metabolism: 13, 16
- Glycine and Serine Metabolism: 12, 16
- Threonine and Lysine Metabolism: 12, 15
- Pentose phosphate pathway: 12, 15
- Folate Metabolism: 12, 11
- Murein Biosynthesis: 11, 8
- Amino acids and related molecules: 10, 6
- Citric Acid Cycle: 8, 8
- Pyruvate metabolism: 7, 6
- Alanine and Aspartate Metabolism: 7, 9
- Carbohydrates and related molecules: 7, 6
- Nitrogen metabolism: 7, 6
- Tyrosine metabolism: 6, 4
- Nucleotides and nucleic acids: 6, 3
- Lipids: 6, 4
- Anaplerotic Reactions: 6, 8
- Aromatic Compound degradation: 5, 3
- Aromatic Compounds Degradation, B Ketoadipate pathway: 5, 4
- Polyprenyl Metabolism: 5, 2
- NAD Metabolism: 5, 4
- 4 hydroxyphenylacetate catabolism: 4, 3
- Vitamins and Cofactor Biosynthesis: 4, 4
- Methylglyoxal Metabolism: 4, 6
- Fatty Acid Metabolism: 4, 0
- Central Metabolism: 4, 8
- Glutamate metabolism: 4, 6
- Glyoxylate and dicarboxylate metabolism: 4, 7
- Glycine, serine, alanine, and threonine metabolism: 4, 5
- Glycolysis: 3, 4
- Fatty Acid Degradation: 3, 3
- Nucleotides: 3, 1
- Glycerolipid metabolism: 3, 6
- Sulfur metabolism: 3, 2
- Pyrimidine metabolism: 3, 1
- Valine, leucine and isoleucine degradation: 3, 2
- Fatty acid activation: 3, 1
- Fructose and mannose metabolism: 3, 3
- Putative Transporters: 3, 0
- Galactose metabolism: 3, 1
- Fatty acid synthesis: 3, 2
- Mannan Metabolism: 3, 1
- Pentose and glucuronate interconversions: 3, 2
- Nucleotide Metabolism: 2, 2
- TCA cycle: 2, 2
- Amino Acid Metabolism: 2, 3
- Redox Metabolism: 2, 2
- Purine metabolism: 2, 2
- Glycine, serine and threonine metabolism: 2, 2
- Starch and sucrose metabolism: 2, 2
- Butanoate metabolism: 2, 2
- Other Amino Acid Metabolism: 2, 2
- Folate biosynthesis: 2, 1
- Riboflavin metabolism: 2, 2
- Phosphate and sulfur: 2, 0
- Glyoxylate Metabolism: 2, 1
- Glutathione metabolism: 2, 3
- Sugar Metabolism: 2, 2
- Biomass and maintenance functions: 2, 3
- Respiration: 2, 1
- Benzoate degradation: 1, 2
- Urea cycle and metabolism of amino groups: 1, 1
- Aminosugars metabolism: 1, 0
- Carbohydrate Metabolism: 1, 0
- IMP Biosynthesis: 1, 0
- Stickland Reaction: 1, 1
- Phenylalanine, tyrosine and tryptophan biosynthesis: 1, 0
- ATP-driven transport: 1, 3
- Alternate Carbon and Nitrogen source, Amines and Polyamines Metabolism: 1, 2
- Other function: 1, 1
- Energy Metabolism: 1, 3
- Phenylacetyl-CoA pathway: 1, 0
- Tetrahydrobiopterin: 1, 0
- Pyrimidine catabolism: 1, 1
- Membrane bioenergetics: 1, 0
- Photosynthesis: 1, 0
- Membrane Metabolism: 1, 0
- Terpenoid backbone biosynthesis: 1, 1
- Citrate cycle (TCA cycle): 1, 1
- Fatty acid elongation: 1, 2
- Channel-type facilitator: 1, 4
- Anaplerotic Pathway: 1, 0
- Inositol phosphate metabolism: 1, 1
- 1 2 Propanediol Catabolism: 1, 0
- Nicotinate and nicotinamide metabolism: 1, 1
- Other: 1, 0
- Phenylalanine metabolism: 1, 0
- Homogentisate Pathway: 1, 1
- Raffinose Metabolism: 1, 1
- Secondary transporters: 1, 0
- Alanine, aspartate and glutamate metabolism: 1, 2
- Oxidoreduction of electron transfer metabolites: 1, 1
- Cofactor and Prosthetic Group Metabolism: 1, 4
- Tryptophan metabolism: 1, 3
- UREA CYCLE: 1, 3

Biomass reaction Biomass reaction: 0.000215957 10-Formyltetrahydrofolate + 0.497466 L-Alanine + 0.000215957 S-Adenosyl-L-methionine + 0.286451 L-Arginine + 0.233442 L-Asparagine + 0.233442 L-Aspartate + 52.4155 ATP + 0.00504062 Calcium + 0.00504062 Chloride + 0.000557809 Coenzyme A + 9.68419e-05 Co2+ + 0.129292 CTP + 0.000686609 Cu2+ + 0.0886878 L-Cysteine + 0.0253397 DATP + 0.0261638 DCTP + 0.0261638 DGTP + 0.0253397 DTTP + 0.000215957 Flavin adenine dinucleotide oxidized + 0.00650293 Fe2+ + 0.00756142 Fe3+ + 0.254849 L-Glutamine + 0.254849 L-Glutamate + 0.59329 Glycine + 0.208303 GTP + 47.0666 H2O + 0.0917461 L-Histidine + 0.281354 L-Isoleucine + 0.189029 Potassium + 0.436303 L-Leucine + 0.332324 L-Lysine + 0.148832 L-Methionine + 0.00840103 Magnesium + 0.000215957 5,10-Methylenetetrahydrofolate + 0.000669178 Mn2+ + 9.68419e-05 Menaquinol 8 + 0.00177318 Nicotinamide adenine dinucleotide + 0.000432883 Nicotinamide adenine dinucleotide phosphate + 0.179414 L-Phenylalanine + 0.214074 L-Proline + 0.000215957 Pyridoxal 5'-phosphate + 0.000215957 Riboflavin + 0.208977 L-Serine + 0.004201 Sulfate + 0.000215957 5,6,7,8-Tetrahydrofolate + 0.000215957 Thiamine diphosphate + 0.245675 L-Threonine + 0.0550478 L-Tryptophan + 0.133541 L-Tyrosine + 0.0968419 Undecaprenyl-diphospho-N-acetylmuramoyl-(N-acetylglucosamine)-L-ala-D-glu-meso-2,6-diaminopimeloyl-D-ala-D-ala + 0.139553 UTP + 0.409798 L-Valine + 0.000330231 Zinc => 52.2462 ADP + 52.2462 H+ + 52.242 Phosphate + 0.749462 Diphosphate